# DNA damage response > homologous recombination repair (HR) > BRCC regulatory holo-complex > BRCA1-A deubiquitination complex > component NBA1

Organism: Marchantia polymorpha
Source: MapMan bin assignment (MapMan store resource 538)

Genes assigned to this bin (1):
- mapoly0129s0035

Identifier: 14.3.1.2.3
Parent bin: DNA damage response > homologous recombination repair (HR) > BRCC regulatory holo-complex > BRCA1-A deubiquitination complex
